Organism: Pseudomonas eucalypticola. Proteins placed by automatic annotation (unreviewed entries).

Sub-pathway: N-formimidoyl-L-glutamate from L-histidine
Step 1 of 3: histidine ammonia-lyase (EC 4.3.1.3). Genes: hutH (HWQ56_24670, A0A7D5DAL0)
  L-histidine = trans-urocanate + NH4(+) [RHEA:21232]
Step 2 of 3: urocanate hydratase (EC 4.2.1.49). Genes: hutU (HWQ56_02095, A0A7D5H351)
  4-imidazolone-5-propanoate = trans-urocanate + H2O [RHEA:13101]
Step 3 of 3: imidazolonepropionase (EC 3.5.2.7). Genes: hutI (HWQ56_02140, A0A7D5D4J8)
  4-imidazolone-5-propanoate + H2O = N-formimidoyl-L-glutamate [RHEA:23660]

Pathway: L-histidine degradation into L-glutamate (amino-acid degradation) in Pseudomonas eucalypticola.
